DTDP-L-rhamnose biosynthesis in Alteraurantiacibacter buctensis

Class: Carbohydrate biosynthesis. Proteins placed by automatic annotation (unreviewed entries).

Member: dTDP-4-dehydrorhamnose 3,5-epimerase (EC 5.1.3.13). Genes: rfbC (GRI99_15850, A0A844Z0R4)
  dTDP-4-dehydro-6-deoxy-alpha-D-glucose = dTDP-4-dehydro-beta-L-rhamnose [RHEA:16969]
Member: dTDP-4-dehydrorhamnose reductase (EC 1.1.1.133). Genes: rfbD (GRI99_15845, A0A844Z285)
  dTDP-beta-L-rhamnose + NADP(+) = dTDP-4-dehydro-beta-L-rhamnose + NADPH + H(+) [RHEA:21796]
